Organism: Neurospora crassa OR74A. Proteins placed by automatic annotation (unreviewed entries).

Sub-pathway: pyridoxal 5'-phosphate from pyridoxine 5'-phosphate
Step 1 of 1: pyridoxal 5'-phosphate synthase (EC 1.4.3.5). Genes: pdx-4 (NCU08269, Q7S8J8)
  pyridoxine 5'-phosphate + O2 = pyridoxal 5'-phosphate + H2O2 [RHEA:15149]
  pyridoxamine 5'-phosphate + O2 + H2O = pyridoxal 5'-phosphate + H2O2 + NH4(+) [RHEA:15817]

Pathway: pyridoxal 5'-phosphate salvage (cofactor metabolism) in Neurospora crassa OR74A.
